Arginine and proline metabolism in Chryseobacterium scophthalmum DSM 16779
Subsystem of EMBL GEMs Chryseobacterium scophthalmum DSM 16779, a genome-scale metabolic model of Chryseobacterium scophthalmum DSM 16779. It holds 24 reactions and 21 genes.
The model file names no subsystems; reactions are grouped by the subsystem or pathway that their identifiers have in BiGG, VMH, KEGG or MetaCyc, so a group may be only a fragment of its pathway.

1. Acetylornithine deacetylase, EC 3.5.1.16
   N2-Acetyl-L-ornithine + H2O => Acetate + Ornithine  (cytosol)
   Genes: WP_074228219.1

2. Ornithine carbamoyltransferase, EC 2.1.3.3
   Carbamoyl phosphate + Ornithine <=> L-Citrulline + H+ + Phosphate  (cytosol)
   Genes: WP_074228217.1

3. Argininosuccinate synthase, EC 6.3.4.5
   L-Aspartate + ATP + L-Citrulline => AMP + N(omega)-(L-Arginino)succinate + H+ + Diphosphate  (cytosol)
   Genes: WP_074228214.1 or WP_074228220.1

4. Argininosuccinate lyase, EC 4.3.2.1
   N(omega)-(L-Arginino)succinate <=> L-Arginine + Fumarate  (cytosol)
   Genes: WP_074228220.1

5. Arginine decarboxylase, EC 4.1.1.19
   L-Arginine + H+ => Agmatine + CO2  (cytosol)
   Genes: WP_074229566.1

6. Agmatinase, EC 3.5.3.11
   Agmatine + H2O => Putrescine + Urea  (cytosol)
   Genes: WP_074229564.1

7. Putrescine Transaminase, EC 2.6.1.82
   2-Oxoglutarate + Putrescine => 4-Aminobutanal + L-Glutamate  (cytosol)

8. Aminobutyraldehyde dehydrogenase, EC 1.2.1.3
   4-Aminobutanal + H2O + NAD+ => 4-Aminobutanoate + 2 H+ + NADH  (cytosol)
   Genes: WP_074229149.1

9. 4-aminobutyrate transaminase, EC 2.6.1.19
   4-Aminobutanoate + 2-Oxoglutarate => L-Glutamate + Succinic semialdehyde  (cytosol)
   Genes: WP_074228659.1 or WP_074229885.1

10. N-acetylglutamate synthase, EC 2.3.1.1
   Acetyl-CoA + L-Glutamate => N-Acetyl-L-glutamate + CoA + H+  (cytosol)

11. Acetylglutamate kinase, EC 2.7.2.8
   N-Acetyl-L-glutamate + ATP => N-Acetyl-L-glutamyl 5-phosphate + ADP  (cytosol)
   Genes: WP_074228218.1

12. N-acetyl-g-glutamyl-phosphate reductase, EC 1.2.1.38
   N-Acetyl-L-glutamate 5-semialdehyde + NADP+ + Phosphate <=> N-Acetyl-L-glutamyl 5-phosphate + H+ + NADPH  (cytosol)
   Genes: WP_074228215.1

13. Acetylornithine transaminase, EC 2.6.1.11
   N2-Acetyl-L-ornithine + 2-Oxoglutarate <=> N-Acetyl-L-glutamate 5-semialdehyde + L-Glutamate  (cytosol)
   Genes: WP_074228216.1 or WP_074230275.1

14. N-acetylornithine deacetylase
   N-Acetyl-L-glutamate 5-semialdehyde + H2O => Acetate + L-Glutamate 5-semialdehyde  (cytosol)
   Genes: WP_074228219.1

15. L-glutamate 5-semialdehyde dehydratase (spontaneous)
   L-Glutamate 5-semialdehyde => 1-Pyrroline-5-carboxylate + H+ + H2O  (cytosol)
   Genes: none (spontaneous)

16. 1-pyrroline-5-carboxylate dehydrogenase, EC 1.5.1.12
   1-Pyrroline-5-carboxylate + 2 H2O + NAD+ => L-Glutamate + H+ + NADH  (cytosol)
   Genes: WP_074231555.1

17. Pyrroline-5-carboxylate reductase, EC 1.5.1.2
   1-Pyrroline-5-carboxylate + 2 H+ + NADPH => NADP+ + L-Proline  (cytosol)
   Genes: WP_074230077.1

18. Succinate-semialdehyde dehydrogenase (NAD), EC 1.2.1.24
   H2O + NAD+ + Succinic semialdehyde => 2 H+ + NADH + Succinate  (cytosol)
   Genes: WP_074232023.1

19. Succinate-semialdehyde dehydrogenase (NADP), EC 1.2.1.79
   H2O + NADP+ + Succinic semialdehyde => 2 H+ + NADPH + Succinate  (cytosol)
   Genes: WP_074232023.1

20. Ornithine transaminase, EC 2.6.1.13
   2-Oxoglutarate + Ornithine => L-Glutamate + L-Glutamate 5-semialdehyde  (cytosol)
   Genes: WP_074230275.1

21. Aminopeptidase (pro-gly)
   H2O + L-Prolinylglycine => Glycine + L-Proline  (cytosol)
   Genes: WP_074229162.1 or WP_074229942.1

22. Carbamoyl-phosphate synthase (glutamine-hydrolysing), EC 6.3.5.5
   2 ATP + L-Glutamine + H2O + Bicarbonate => 2 ADP + Carbamoyl phosphate + L-Glutamate + 2 H+ + Phosphate  (cytosol)
   Genes: WP_074228223.1 and WP_074228225.1

23. Glutathionylspermidine amidase, EC 3.5.1.-, 3.5.1.78
   Glutathionylspermidine + H2O => Reduced glutathione + Spermidine  (cytosol)
   Genes: WP_074231213.1

24. Glutathionylspermidine synthetase, EC 6.3.1.8, 6.3.1.9
   ATP + Reduced glutathione + Spermidine => ADP + Glutathionylspermidine + H+ + Phosphate  (cytosol)
   Genes: WP_074231213.1